Organism: Amborella trichopoda
Source: MapMan bin assignment (PLAZA 5.0)

Genes assigned to this bin (1):
- ATR0124G043

MapMan bin: Protein modification > phosphorylation > protein serine/threonine phosphatase superfamily > PPP Fe-Zn-dependent phosphatase families > PP6-class phosphatase
Identifier: 18.4.25.1.5
Parent bin: Protein modification > phosphorylation > protein serine/threonine phosphatase superfamily > PPP Fe-Zn-dependent phosphatase families
